Translation factors in Pusillibacter faecalis MM59

Genome GCF_018408705.1 (Clostridia); 12 of 21 orthologous groups present.

- TufA, Translation elongation factor EF-Tu, a GTPase (COG0050): KJS55_RS03125 (WP_187032085.1, 401 aa)
- Pth, Peptidyl-tRNA hydrolase (COG0193; EC 3.1.1.29): KJS55_RS08315 (WP_187032000.1, 193 aa)
- PrfA, Protein chain release factor RF1 (COG0216): KJS55_RS11990 (WP_187032656.1, 354 aa)
- Efp, Translation elongation factor P (EF-P)/translation initiation factor 5A (eIF-5A) (COG0231): KJS55_RS00745 (WP_187032528.1, 189 aa)
- Tsf, Translation elongation factor EF-Ts (COG0264): KJS55_RS15260 (WP_213543777.1, 306 aa)
- InfC, Translation initiation factor IF-3 (COG0290): KJS55_RS16190 (WP_229600207.1, 154 aa)
- InfA, Translation initiation factor IF-1 (COG0361): KJS55_RS04710 (WP_091127896.1, 72 aa)
- FusA, Translation elongation factor EF-G, a GTPase (COG0480): KJS55_RS03130 (WP_187032083.1, 701 aa), KJS55_RS09445 (WP_187029215.1, 689 aa), KJS55_RS10675 (WP_187029676.1, 892 aa)
- InfB, Translation initiation factor IF-2, a GTPase (COG0532): KJS55_RS10775 (WP_187029717.1, 787 aa)
- PrfB, Protein chain release factor PrfB (COG1186): KJS55_RS08265 (WP_187032021.1, 374 aa)
- SelB, Selenocysteine-specific translation elongation factor SelB (COG3276): KJS55_RS14770 (WP_213543727.1, 639 aa)
- PrfC, Peptide chain release factor RF-3 (COG4108): KJS55_RS06110 (WP_213542925.1, 526 aa)
Not found in this genome: SUI1 (COG0023), SUI2 (COG1093), GCD2 (COG1184), eRF1 (COG1503), GCD7 (COG1601), TIF6 (COG1976), EFB1 (COG2092), TEF1 (COG5256), GCD11 (COG5257)
